One subsystem of AGORA2 Megasphaera elsdenii DSM 20460, a genome-scale metabolic model of Megasphaera elsdenii DSM 20460, version 2.01: 7 reactions and 5 genes.
Reactions are grouped by the subsystem they have in other AGORA2 strains.

reaction | equation | compartment | EC | gene rule | PMID
Ferrochelatase, Cytosol | Fe2+ + Protoporphyrin → 2 H+ + Protoheme | cytoplasm | - | - | -
glutamate-1-semialdehyde aminotransferase | L-Glutamate 1-semialdehyde ⇌ 5-Amino-4-oxopentanoate | cytoplasm | 5.4.3.8 | g.28311.CDS.97 | -
Porphobilinogen Synthase | 2 5-Amino-4-oxopentanoate → 2 H2O + H+ + Porphobilinogen | cytoplasm | 4.2.1.24 | g.28311.CDS.298 | -
Hydroxymethylbilane Synthase | H2O + 4 Porphobilinogen → Hydroxymethylbilane + 4 Ammonium | cytoplasm | 2.5.1.61, 4.3.1.8 | g.28311.CDS.428 | -
Uroporphyrinogen-Iii Synthase | Hydroxymethylbilane → H2O + Uroporphyrinogen III | cytoplasm | 4.2.1.75 | g.28311.CDS.647 | -
Uroporphyrinogen Decarboxylase (Uroporphyrinogen Iii) | 4 H+ + Uroporphyrinogen III → 4 CO2 + Coproporphyrinogen III | cytoplasm | 4.1.1.37 | - | -
Coproporphyrinogen Oxidase (O2 Required) | Coproporphyrinogen III + 2 H+ + O2 → 2 CO2 + 2 H2O + Protoporphyrinogen IX | cytoplasm | 1.3.3.3 | g.28311.CDS.771 | -

Subsystem: Heme synthesis